Pathway: Tyrosine metabolism - Metallosphaera javensis
KEGG pathway mjn00350
Organism: Metallosphaera javensis (Prokaryotes > Archaea > Thermoproteota > Metallosphaera)
Genes are placed on KEGG's reference pathway by orthology. The organism may not use every step.
Class: Metabolism > Amino acid metabolism

[Reactions]
* L-Tyrosine <=> 3-(4-Hydroxyphenyl)pyruvate. L-Tyrosine + 2-Oxoglutarate <=> 3-(4-Hydroxyphenyl)pyruvate + L-Glutamate (R00734, EC 2.6.1.1, 2.6.1.9). Catalysed by aspartate aminotransferase: MjAS7_2809; histidinol-phosphate aminotransferase: MjAS7_0242, MjAS7_0497.
* 4-Hydroxyphenylacetate => 3,4-Dihydroxyphenylacetate. 4-Hydroxyphenylacetate + Oxygen + NADH + H+ <=> 3,4-Dihydroxyphenylacetate + NAD+ + H2O (R02698, EC 1.14.14.9). Catalysed by 4-hydroxyphenylacetate 3-monooxygenase: MjAS7_1859, MjAS7_2927.
* 3-Hydroxyphenylacetate => 3,4-Dihydroxyphenylacetate. 3-Hydroxyphenylacetate + Oxygen + NADH + H+ <=> 3,4-Dihydroxyphenylacetate + NAD+ + H2O (R03299, EC 1.14.14.9). Catalysed by 4-hydroxyphenylacetate 3-monooxygenase: MjAS7_1859, MjAS7_2927.
* 3,4-Dihydroxyphenylethyleneglycol <=> 3,4-Dihydroxymandelaldehyde. 3,4-Dihydroxyphenylethyleneglycol + NAD+ <=> 3,4-Dihydroxymandelaldehyde + NADH + H+ (R04880, EC 1.1.1.1). Catalysed by alcohol dehydrogenase, propanol-preferring: MjAS7_2283.
